Hopanoid biosynthesis in Bradyrhizobium commune

Class: Secondary metabolite biosynthesis. Proteins placed by automatic annotation (unreviewed entries).

Other members. Genes: shc (IC761_24415, A0A7S9D1V8)
